Target: Pdcd6
Organism: Rattus norvegicus (translated from human by orthology)
Evidence: text mining, prediction, high-throughput screens or automatic expansion of pathway diagrams; not curated as such by hand
Identifier: G3V7W1
Protein name: Programmed cell death protein 6

Text-mined or predicted regulation:
- Tp53 (Cellular tumor antigen p53) induces transcription of Pdcd6 [ExTRI; PMID 22712728]
- Transcription factors without a cited paper, each regulates transcription of Pdcd6: A0A8I6ASJ8, A6HTZ6, A6JL60, Tfap2a [ENCODE-proximal]; E2f4 [ARACNe-GTEx, PAZAR, DoRothEA confidence D]; Egr1, Esr1, Ets1, Fos, Foxa1, Hnf4a, Mitf [PAZAR, DoRothEA confidence D]; Tfap2c [ENCODE-proximal, PAZAR, DoRothEA confidence D]